Organism: Amborella trichopoda

Inferred computationally, by protein orthology, from the curated rice pathway; names of forms and residue numbers follow that pathway's proteins.

Steps in order:

Reaction 1: Serine O-acetyltransferase
L-Ser + Ac-CoA => OAcSer + CoA-SH
Takes place in: cytosol
Catalyst: Serine O-acetyltransferase, L-serine O-acetyltransferase activity (EC 2.3.1.30)
Where:
  L-Ser = L-serine zwitterion
  Ac-CoA = acetyl-CoA(4-)
  OAcSer = O-acetyl-L-serine
  CoA-SH = coenzyme A(4-)
  Serine O-acetyltransferase = any of SERAT1;1, LOC18424083, SERAT2;1
Leads to: step 2

Reaction 2: Cysteine synthase
OAcSer + H2S => L-Cys + CH3COO-
Takes place in: cytosol
Catalyst: Cysteine synthase, cysteine synthase activity (EC 2.5.1.47)
Where:
  H2S = hydrosulfide
  L-Cys = L-cysteine zwitterion
  CH3COO- = acetic acid
  Cysteine synthase = any of Homologues of cysteine synthase (LOC_OS03G53650.1), LOC18448662
  Homologues of cysteine synthase (LOC_OS03G53650.1) = any of AMTR_s00004p00055230, LOC18421424, AMTR_s00004p00056290

Participating genes (7): AMTR_s00004p00055230, AMTR_s00004p00056290, LOC18421424, LOC18424083, LOC18448662, SERAT1;1, SERAT2;1

These steps make up the pathway: Cysteine biosynthesis I
Plant Reactome R-ATR-1119331; GO: L-cysteine biosynthetic process (GO:0019344)

Part of: Amino acid biosynthesis